Photobacterium_phosphoreum_MAG_01_testmultiplegenomes (TheMEMOLab/SalmonMicrobialGenomeAtlas_SMGA): Inositol phosphate metabolism
Organism: Photobacterium phosphoreum
3 reactions and 1 gene.

- H2O + 1D-myo-inositol 1-phosphate(2-) -> myo-inositol + phosphate in the cytosol. Myo-Inositol 1-Phosphatase (EC 3.1.3.25), encoded by Photobacterium_phosphoreum_MAG_01__testmultiplegenomes.RAST.CDS.51.
- H2O + 1D-myo-inositol 3-phosphate(2-) -> myo-inositol + phosphate in the cytosol. Myo-Inositol 3-Phosphatase (EC 3.1.3.25), encoded by Photobacterium_phosphoreum_MAG_01__testmultiplegenomes.RAST.CDS.51.
- H2O + 1D-myo-inositol 4-phosphate(2-) -> myo-inositol + phosphate in the cytosol. Myo-Inositol 4-Phosphatase (EC 3.1.3.25), encoded by Photobacterium_phosphoreum_MAG_01__testmultiplegenomes.RAST.CDS.51.